Organism: Oryza sativa Kitaake
Source: MapMan bin assignment (PLAZA 5.0)

Genes assigned to this bin (2):
- OsKitaake06g036700
- OsKitaake07g129600

MapMan bin: Vesicle trafficking > ER export trafficking > vesicle tethering > TRAPP-I tethering complex > component TRAPPC4/TRS23
Identifier: 22.1.3.1.4
Parent bin: Vesicle trafficking > ER export trafficking > vesicle tethering > TRAPP-I tethering complex
